A KEGG organism pathway
Organism: Brucella ceti TE28753-12 (Prokaryotes > Bacteria > Alphaproteobacteria > Brucella)
The steps and any description are KEGG's general ones. This genome's genes are matched to them by orthology.
Only part of this genome's gene assignments is listed here.

Reactions
L-Alanine => L-Alanyl-tRNA. ATP + L-Alanine + tRNA(Ala) <=> AMP + Diphosphate + L-Alanyl-tRNA (R03038, EC 6.1.1.7). Catalysed by alanyl-tRNA synthetase: V568_100879.
L-Asparaginyl-tRNA(Asn) => L-Aspartyl-tRNA(Asn). L-Asparaginyl-tRNA(Asn) + L-Glutamate + Orthophosphate + ADP <=> L-Aspartyl-tRNA(Asn) + L-Glutamine + ATP + H2O (R04212, EC 6.3.5.6). Catalysed by aspartyl-tRNA(Asn)/glutamyl-tRNA(Gln) amidotransferase subunit A: gatA (V568_200320), V568_200751; aspartyl-tRNA(Asn)/glutamyl-tRNA(Gln) amidotransferase subunit B: gatB (V568_101211); aspartyl-tRNA(Asn)/glutamyl-tRNA(Gln) amidotransferase subunit C: V568_200750.
L-Cysteine => L-Cysteinyl-tRNA(Cys). ATP + L-Cysteine + tRNA(Cys) <=> AMP + Diphosphate + L-Cysteinyl-tRNA(Cys) (R03650, EC 6.1.1.16). Catalysed by cysteinyl-tRNA synthetase: V568_101453.
Glutaminyl-tRNA => L-Glutamyl-tRNA(Gln). Glutaminyl-tRNA + L-Glutamate + Orthophosphate + ADP <=> L-Glutamyl-tRNA(Gln) + L-Glutamine + ATP + H2O (R03905, EC 6.3.5.7). Catalysed by aspartyl-tRNA(Asn)/glutamyl-tRNA(Gln) amidotransferase subunit A: gatA, V568_200751; aspartyl-tRNA(Asn)/glutamyl-tRNA(Gln) amidotransferase subunit B: gatB; aspartyl-tRNA(Asn)/glutamyl-tRNA(Gln) amidotransferase subunit C: V568_200750.
Glycine => Glycyl-tRNA(Gly). ATP + Glycine + tRNA(Gly) <=> AMP + Diphosphate + Glycyl-tRNA(Gly) (R03654, EC 6.1.1.14). Catalysed by glycyl-tRNA synthetase alpha chain: glyQ (V568_101741); glycyl-tRNA synthetase beta chain: glyS_1 (V568_101739).
L-Leucine => L-Leucyl-tRNA. ATP + L-Leucine + tRNA(Leu) <=> AMP + Diphosphate + L-Leucyl-tRNA (R03657, EC 6.1.1.4). Catalysed by leucyl-tRNA synthetase: leuS (V568_100259).
L-Lysine => L-Lysyl-tRNA. ATP + L-Lysine + tRNA(Lys) <=> AMP + Diphosphate + L-Lysyl-tRNA (R03658, EC 6.1.1.6). Catalysed by lysyl-tRNA synthetase, class I: V568_200561.
L-Methionine => L-Methionyl-tRNA. ATP + L-Methionine + tRNA(Met) <=> AMP + Diphosphate + L-Methionyl-tRNA (R03659, EC 6.1.1.10). Catalysed by methionyl-tRNA synthetase: metG_2 (V568_101106).
L-Methionyl-tRNA + 10-Formyltetrahydrofolate <=> Tetrahydrofolate + N-Formylmethionyl-tRNA (R03940, EC 2.1.2.9). Catalysed by methionyl-tRNA formyltransferase: V568_200291.
L-Phenylalanine => L-Phenylalanyl-tRNA(Phe). ATP + L-Phenylalanine + tRNA(Phe) <=> AMP + Diphosphate + L-Phenylalanyl-tRNA(Phe) (R03660, EC 6.1.1.20). Catalysed by phenylalanyl-tRNA synthetase alpha chain: V568_102278.
L-Proline => L-Prolyl-tRNA(Pro). ATP + L-Proline + tRNA(Pro) <=> AMP + Diphosphate + L-Prolyl-tRNA(Pro) (R03661, EC 6.1.1.15). Catalysed by prolyl-tRNA synthetase: V568_101296.
L-Threonine => L-Threonyl-tRNA(Thr). ATP + L-Threonine + tRNA(Thr) <=> AMP + Diphosphate + L-Threonyl-tRNA(Thr) (R03663, EC 6.1.1.3). Catalysed by threonyl-tRNA synthetase: thrS (V568_101020).
L-Tryptophan => L-Tryptophanyl-tRNA(Trp). ATP + L-Tryptophan + tRNA(Trp) <=> AMP + Diphosphate + L-Tryptophanyl-tRNA(Trp) (R03664, EC 6.1.1.2). Catalysed by tryptophanyl-tRNA synthetase: V568_102056.
L-Valine => L-Valyl-tRNA(Val). ATP + L-Valine + tRNA(Val) <=> AMP + Diphosphate + L-Valyl-tRNA(Val) (R03665, EC 6.1.1.9). Catalysed by valyl-tRNA synthetase: V568_101158.
L-Aspartate => L-Aspartyl-tRNA(Asp). tRNA(Asp) + L-Aspartate + ATP <=> L-Aspartyl-tRNA(Asp) + Diphosphate + AMP (R05577, EC 6.1.1.12). Catalysed by aspartyl-tRNA synthetase: V568_101370.
L-Glutamate => L-Glutamyl-tRNA(Glu). tRNA(Glu) + L-Glutamate + ATP <=> L-Glutamyl-tRNA(Glu) + Diphosphate + AMP (R05578, EC 6.1.1.17). Catalysed by glutamyl-tRNA synthetase: gltX_1 (V568_100932), gltX_2 (V568_101085).

Other genes on the map
V568_200308: tRNA-Gly [K14225]
V568_200198: tRNA-Ile [K14227]
V568_100212: tRNA-Ser [K14233]
V568_200515: tRNA-Thr [K14234]

Name of this pathway: Aminoacyl-tRNA biosynthesis - Brucella ceti TE28753-12
KEGG pathway bcee00970
Class: Genetic Information Processing > Translation
